A KEGG organism pathway
Organism: Staphylococcus aureus subsp. aureus Newman (Prokaryotes > Bacteria > Bacilli > Staphylococcus)
The steps and any description are KEGG's general ones. This genome's genes are matched to them by orthology.

Genes:
- dfrA (NWMN_1337): dihydrofolate reductase [K00287; EC 1.5.1.3]
- thyA (NWMN_1338): thymidylate synthase [K00560; EC 2.1.1.45]
- NWMN_1453: 5-formyltetrahydrofolate cyclo-ligase [K01934; EC 6.3.3.2]
- glyA (NWMN_2017): serine hydroxymethyltransferase [K00600; EC 2.1.2.1]

Compounds on the reference map, across all species:
S-Adenosyl-L-methionine; S-Adenosyl-L-homocysteine; L-Methionine; H+; Tetrahydrofolate; Choline; 5,10-Methylenetetrahydrofolate; L-Homocysteine; Phosphatidylcholine; dTMP; dUMP; Dihydrofolate; 5-Methyltetrahydrofolate; 5,10-Methenyltetrahydrofolate; Folate; Betaine; N,N-Dimethylglycine; Methotrexate; Acetylcholine; Folinic acid

This pathway is Folate transport and metabolism - Staphylococcus aureus subsp. aureus Newman.
KEGG pathway sae04981
Class: Organismal Systems > Digestive system

Related pathways:
- Pyrimidine metabolism; One carbon pool by folate
